Clusters of the STRING functional association network
Organism: Cynara cardunculus var. scolymus

Trehalose biosynthetic process, and N-terminal domain of oxidoreductase: Ccrd_026597, Ccrd_008437, Ccrd_006039, Ccrd_003034, Ccrd_001550, Ccrd_000431, Ccrd_022231, Ccrd_021316, Ccrd_020974, Ccrd_020423, Ccrd_019696, Ccrd_019580, Ccrd_019210, Ccrd_018942, Ccrd_017114, Ccrd_017056, Ccrd_012555, Ccrd_009821, Ccrd_008579, Ccrd_018009, Ccrd_017168, Ccrd_011070, Ccrd_026419, Ccrd_025721, Ccrd_018900
Trehalose-phosphatase, and Medium-chain dehydrogenase/reductase: Ccrd_026597, Ccrd_008437, Ccrd_006039, Ccrd_003034, Ccrd_001550, Ccrd_000431, Ccrd_022231, Ccrd_021316, Ccrd_020974, Ccrd_019696, Ccrd_019580, Ccrd_018942, Ccrd_017114, Ccrd_017056, Ccrd_012555, Ccrd_009821, Ccrd_008579, Ccrd_018009, Ccrd_025721
Trehalose-phosphatase, and Alpha-amylase activity: Ccrd_006039, Ccrd_003034, Ccrd_001550, Ccrd_022231, Ccrd_020974, Ccrd_019580, Ccrd_017056, Ccrd_012555, Ccrd_009821, Ccrd_008579, Ccrd_018009, Ccrd_025721
Alpha-amylase activity, and Trehalose-phosphatase: Ccrd_003034, Ccrd_020974, Ccrd_017056, Ccrd_012555, Ccrd_009821, Ccrd_025721
Translation preinitiation complex, and Translation initiation factor IF2/IF5 domain: Ccrd_026567, Ccrd_025726, Ccrd_024603, Ccrd_008971, Ccrd_008757, Ccrd_008126, Ccrd_005970, Ccrd_005526, Ccrd_003897, Ccrd_002906, Ccrd_001100, Ccrd_023355, Ccrd_022645, Ccrd_022322, Ccrd_021744, Ccrd_021176, Ccrd_020753, Ccrd_020138, Ccrd_018928, Ccrd_017964, Ccrd_017044, Ccrd_013401, Ccrd_011704, Ccrd_011280, Ccrd_011008, Ccrd_010117, Ccrd_025033, Ccrd_008485, Ccrd_008722, Ccrd_005984, Ccrd_022624, Ccrd_010071, Ccrd_020684, Ccrd_019119, Ccrd_013139, Ccrd_009648
Eukaryotic 43S preinitiation complex, and Eukaryotic translation initiation factor SUI1: Ccrd_026567, Ccrd_025726, Ccrd_024603, Ccrd_008971, Ccrd_008757, Ccrd_008126, Ccrd_005970, Ccrd_003897, Ccrd_002906, Ccrd_001100, Ccrd_023355, Ccrd_022645, Ccrd_022322, Ccrd_021744, Ccrd_021176, Ccrd_020753, Ccrd_020138, Ccrd_017044, Ccrd_013401, Ccrd_011704, Ccrd_011280, Ccrd_010117, Ccrd_008485, Ccrd_008722, Ccrd_005984, Ccrd_022624, Ccrd_010071, Ccrd_020684, Ccrd_019119, Ccrd_013139, Ccrd_009648
Eukaryotic 43S preinitiation complex: Ccrd_026567, Ccrd_025726, Ccrd_024603, Ccrd_008757, Ccrd_008126, Ccrd_005970, Ccrd_003897, Ccrd_002906, Ccrd_001100, Ccrd_023355, Ccrd_022322, Ccrd_021744, Ccrd_021176, Ccrd_020753, Ccrd_017044, Ccrd_013401, Ccrd_011704, Ccrd_010117, Ccrd_005984, Ccrd_010071, Ccrd_019119, Ccrd_013139, Ccrd_009648
Eukaryotic 43S preinitiation complex: Ccrd_026567, Ccrd_025726, Ccrd_024603, Ccrd_005970, Ccrd_003897, Ccrd_002906, Ccrd_001100, Ccrd_022322, Ccrd_021176, Ccrd_013401, Ccrd_011704, Ccrd_010117, Ccrd_005984, Ccrd_013139, Ccrd_009648
Glutathione metabolic process, and Glutathione peroxidase activity: Ccrd_026561, Ccrd_026256, Ccrd_008720, Ccrd_007478, Ccrd_006380, Ccrd_006062, Ccrd_004759, Ccrd_004596, Ccrd_004084, Ccrd_002621, Ccrd_001835, Ccrd_001822, Ccrd_023087, Ccrd_023089, Ccrd_020756, Ccrd_020518, Ccrd_019598, Ccrd_017844, Ccrd_017744, Ccrd_014710, Ccrd_014321, Ccrd_013128, Ccrd_013098, Ccrd_012937, Ccrd_012001, Ccrd_011855, Ccrd_010116, Ccrd_009880, Ccrd_009701, Ccrd_026594, Ccrd_024901, Ccrd_005969, Ccrd_002519, Ccrd_023308, Ccrd_018693, Ccrd_001815, Ccrd_017720, Ccrd_013099, Ccrd_009433
Glutathione metabolic process, and Hemerythrin-like: Ccrd_026561, Ccrd_026256, Ccrd_008720, Ccrd_007478, Ccrd_006380, Ccrd_006062, Ccrd_004759, Ccrd_004596, Ccrd_004084, Ccrd_001835, Ccrd_001822, Ccrd_023087, Ccrd_023089, Ccrd_020518, Ccrd_019598, Ccrd_017844, Ccrd_017744, Ccrd_014710, Ccrd_014321, Ccrd_013128, Ccrd_013098, Ccrd_012001, Ccrd_011855, Ccrd_010116, Ccrd_009880, Ccrd_009701, Ccrd_026594, Ccrd_005969, Ccrd_002519, Ccrd_023308, Ccrd_001815, Ccrd_017720, Ccrd_013099, Ccrd_009433
Glutathione S-transferase, N-terminal: Ccrd_026561, Ccrd_026256, Ccrd_008720, Ccrd_007478, Ccrd_004759, Ccrd_004596, Ccrd_001822, Ccrd_019598, Ccrd_017844, Ccrd_017744, Ccrd_014321, Ccrd_012001, Ccrd_011855, Ccrd_010116, Ccrd_009701, Ccrd_026594, Ccrd_005969, Ccrd_001815, Ccrd_017720, Ccrd_009433
Glutathione transferase family, and Hemerythrin-like: Ccrd_026256, Ccrd_008720, Ccrd_007478, Ccrd_004596, Ccrd_001822, Ccrd_017844, Ccrd_017744, Ccrd_014321, Ccrd_012001, Ccrd_011855, Ccrd_010116, Ccrd_026594, Ccrd_005969, Ccrd_001815, Ccrd_017720
Toxin catabolic process, and Glutathione S-transferase L1/2/3: Ccrd_026256, Ccrd_008720, Ccrd_007478, Ccrd_001822, Ccrd_017744, Ccrd_011855, Ccrd_026594, Ccrd_005969, Ccrd_001815, Ccrd_017720
Mixed, incl. Glutathione S-transferase L1/2/3, and Glutathione peroxidase active site: Ccrd_008720, Ccrd_001822, Ccrd_017744, Ccrd_011855, Ccrd_001815
Eukaryotic 43S preinitiation complex: Ccrd_026567, Ccrd_025726, Ccrd_005970, Ccrd_003897, Ccrd_001100, Ccrd_022322, Ccrd_021176, Ccrd_010117, Ccrd_013139, Ccrd_009648
Glutathione synthesis and recycling: Ccrd_006380, Ccrd_004084, Ccrd_023089, Ccrd_020518, Ccrd_014710, Ccrd_013128, Ccrd_013098, Ccrd_009880, Ccrd_002519, Ccrd_013099
Gamma-glutamyltranspeptidase: Ccrd_004084, Ccrd_020518, Ccrd_013128, Ccrd_013098, Ccrd_013099
ChaC-like protein, and Glutamate--cysteine ligase, GCS2: Ccrd_006380, Ccrd_023089, Ccrd_014710, Ccrd_009880, Ccrd_002519
MAPEG family, and SGNH hydrolase-type esterase domain: Ccrd_002621, Ccrd_020756, Ccrd_012937, Ccrd_024901, Ccrd_018693
Eukaryotic 43S preinitiation complex: Ccrd_026567, Ccrd_025726, Ccrd_005970, Ccrd_003897, Ccrd_013139
Mixed, incl. Signal peptide processing, and Protein transport by the Tat complex: Ccrd_026036, Ccrd_025118, Ccrd_023981, Ccrd_025209, Ccrd_007585, Ccrd_007410, Ccrd_006830, Ccrd_004818, Ccrd_003390, Ccrd_001094, Ccrd_000260, Ccrd_023415, Ccrd_021343, Ccrd_021017, Ccrd_020466, Ccrd_016422, Ccrd_015635, Ccrd_015035, Ccrd_013510, Ccrd_009213, Ccrd_025587, Ccrd_005889, Ccrd_002895, Ccrd_002235, Ccrd_022540, Ccrd_016985, Ccrd_015957, Ccrd_013135, Ccrd_011997, Ccrd_024559, Ccrd_002600, Ccrd_001676, Ccrd_015918
Peptidase S26, and Signal peptidase complex: Ccrd_025118, Ccrd_023981, Ccrd_004818, Ccrd_021343, Ccrd_021017, Ccrd_020466, Ccrd_016422, Ccrd_015635, Ccrd_015035, Ccrd_013510, Ccrd_009213, Ccrd_002895, Ccrd_002235, Ccrd_022540, Ccrd_013135, Ccrd_011997, Ccrd_015918
Peptidase S26, and Signal peptidase complex: Ccrd_023981, Ccrd_021343, Ccrd_021017, Ccrd_016422, Ccrd_015635, Ccrd_015035, Ccrd_009213, Ccrd_002895, Ccrd_002235, Ccrd_013135, Ccrd_011997, Ccrd_015918
Signal peptidase complex: Ccrd_021343, Ccrd_021017, Ccrd_016422, Ccrd_015635, Ccrd_002235, Ccrd_013135, Ccrd_015918
Peptidase S26A, signal peptidase I, and Methyltransferase domain: Ccrd_025118, Ccrd_004818, Ccrd_020466, Ccrd_013510, Ccrd_022540
Mixed, incl. Protein transport by the Tat complex, and Protein heterotrimerization: Ccrd_025209, Ccrd_007585, Ccrd_007410, Ccrd_006830, Ccrd_003390, Ccrd_001094, Ccrd_000260, Ccrd_025587, Ccrd_005889, Ccrd_016985, Ccrd_015957, Ccrd_024559, Ccrd_002600, Ccrd_001676
Protein heterotrimerization, and 60Kd inner membrane protein: Ccrd_007585, Ccrd_006830, Ccrd_003390, Ccrd_025587, Ccrd_015957
Protein transport by the Tat complex, and TatD related DNase: Ccrd_007410, Ccrd_001094, Ccrd_000260, Ccrd_005889, Ccrd_024559, Ccrd_001676
Mixed, incl. Peptidase S9, prolyl oligopeptidase, catalytic domain, and Peptidase M3A/M3B: Ccrd_023995, Ccrd_024087, Ccrd_025551, Ccrd_025280, Ccrd_025552, Ccrd_007144, Ccrd_005126, Ccrd_004668, Ccrd_004344, Ccrd_003412, Ccrd_001669, Ccrd_000729, Ccrd_023737, Ccrd_018946, Ccrd_018947, Ccrd_017607, Ccrd_016958, Ccrd_016912, Ccrd_016480, Ccrd_016408, Ccrd_014317, Ccrd_013296, Ccrd_008199, Ccrd_005392, Ccrd_003808, Ccrd_021758, Ccrd_015944, Ccrd_012838, Ccrd_010204, Ccrd_002087, Ccrd_012735
Mixed, incl. Peptidase M3A/M3B, and Peptidase S9A, N-terminal domain: Ccrd_023995, Ccrd_024087, Ccrd_025551, Ccrd_025280, Ccrd_025552, Ccrd_005126, Ccrd_004668, Ccrd_018946, Ccrd_018947, Ccrd_016958, Ccrd_016912, Ccrd_014317, Ccrd_008199, Ccrd_005392, Ccrd_003808, Ccrd_015944, Ccrd_012735
Mixed, incl. Peptidase M3A/M3B, and Aminopeptidase P, N-terminal: Ccrd_023995, Ccrd_024087, Ccrd_025280, Ccrd_005126, Ccrd_004668, Ccrd_018946, Ccrd_018947, Ccrd_016958, Ccrd_016912, Ccrd_003808, Ccrd_015944
Peptidase M16, C-terminal, and Aminopeptidase P, N-terminal: Ccrd_023995, Ccrd_025280, Ccrd_004668, Ccrd_016958, Ccrd_003808
Peptidase S9A, N-terminal domain, and Dienelactone hydrolase family: Ccrd_025551, Ccrd_025552, Ccrd_014317, Ccrd_008199, Ccrd_005392
Mixed, incl. Serine carboxypeptidases, histidine active site, and Tetratricopeptide repeat: Ccrd_004344, Ccrd_003412, Ccrd_001669, Ccrd_023737, Ccrd_017607, Ccrd_016408, Ccrd_013296, Ccrd_021758, Ccrd_012838, Ccrd_010204, Ccrd_002087
Mixed, incl. Peptidase M16, C-terminal, and Nervous system development: Ccrd_023737, Ccrd_016408, Ccrd_013296, Ccrd_021758, Ccrd_010204, Ccrd_002087
Mixed, incl. Notch signaling pathway, and Peptidase S54, rhomboid domain: Ccrd_026178, Ccrd_024142, Ccrd_008724, Ccrd_006022, Ccrd_004316, Ccrd_003241, Ccrd_001834, Ccrd_000545, Ccrd_019813, Ccrd_016528, Ccrd_014101, Ccrd_013938, Ccrd_013436, Ccrd_011396, Ccrd_009994, Ccrd_009400, Ccrd_009030, Ccrd_008049, Ccrd_004471, Ccrd_021712, Ccrd_019695, Ccrd_015188, Ccrd_014555, Ccrd_013483, Ccrd_013198, Ccrd_009745, Ccrd_009402, Ccrd_009262, Ccrd_018617
Notch signaling pathway, and Peptidase S54, rhomboid domain: Ccrd_024142, Ccrd_006022, Ccrd_003241, Ccrd_001834, Ccrd_016528, Ccrd_014101, Ccrd_013436, Ccrd_011396, Ccrd_009400, Ccrd_009030, Ccrd_008049, Ccrd_004471, Ccrd_021712, Ccrd_015188, Ccrd_009402, Ccrd_018617
Peptidase S54, rhomboid domain: Ccrd_024142, Ccrd_009400, Ccrd_008049, Ccrd_004471, Ccrd_021712
Notch signaling pathway: Ccrd_006022, Ccrd_003241, Ccrd_013436, Ccrd_015188, Ccrd_009402, Ccrd_018617
Signaling by ALK, and ATF6 (ATF6-alpha) activates chaperones: Ccrd_026178, Ccrd_008724, Ccrd_004316, Ccrd_000545, Ccrd_019813, Ccrd_013938, Ccrd_009994, Ccrd_019695, Ccrd_014555, Ccrd_013483, Ccrd_013198, Ccrd_009745, Ccrd_009262
